MapMan bin: Protein biosynthesis > ribosome biogenesis > large ribosomal subunit (LSU) > LSU proteome > component RPL7a
Species: Trifolium pratense
Database: MapMan bin assignment (PLAZA 5.0)
Identifier: 17.1.2.1.6
Parent bin: Protein biosynthesis > ribosome biogenesis > large ribosomal subunit (LSU) > LSU proteome

Genes assigned to this bin (2):
- TPR.G21571
- TPR.G8568
